MapMan bin: Solute transport > primary active transport > V-type ATPase complex > peripheral V1 subcomplex > subunit F
Species: Oryza sativa ssp. indica
Database: MapMan bin assignment (PLAZA 5.0)
Identifier: 24.1.1.2.6
Parent bin: Solute transport > primary active transport > V-type ATPase complex > peripheral V1 subcomplex

Genes assigned to this bin (2):
- OsR498G0407530700.01
- OsR498G0205034100.01
